A KEGG organism pathway
Organism: Rattus norvegicus (rat) (Eukaryotes > Animals > Mammals > Rodents)
The steps and any description are KEGG's general ones. This genome's genes are matched to them by orthology.

[Reaction sequence 1]
1. trans,trans-Farnesyl diphosphate => Presqualene diphosphate. 2 trans,trans-Farnesyl diphosphate <=> Diphosphate + Presqualene diphosphate (R00702, EC 2.5.1.21). Catalysed by farnesyl-diphosphate farnesyltransferase: Fdft1 (29580).
2. Presqualene diphosphate => Squalene. Presqualene diphosphate + NADPH + H+ <=> Diphosphate + Squalene + NADP+ (R02872, EC 2.5.1.21). Catalysed by farnesyl-diphosphate farnesyltransferase: Fdft1.
3. Squalene => (S)-2,3-Epoxysqualene. Squalene + Oxygen + [Reduced NADPH---hemoprotein reductase] <=> (S)-2,3-Epoxysqualene + [Oxidized NADPH---hemoprotein reductase] + H2O (R02874, EC 1.14.14.17). Catalysed by squalene monooxygenase: Sqle (29230).
4. (S)-2,3-Epoxysqualene <=> Lanosterol (R03199, EC 5.4.99.7). Catalysed by lanosterol synthase: Lss (81681).
5. Lanosterol => 4,4-Dimethyl-5alpha-cholesta-8,14,24-trien-3beta-ol. Lanosterol + 3 [Reduced NADPH---hemoprotein reductase] + 3 Oxygen <=> 4,4-Dimethyl-5alpha-cholesta-8,14,24-trien-3beta-ol + Formate + 3 [Oxidized NADPH---hemoprotein reductase] + 4 H2O (R05640, EC 1.14.14.154). Catalysed by sterol 14alpha-demethylase: Cyp51 (25427).
6. 4,4-Dimethyl-5alpha-cholesta-8,14,24-trien-3beta-ol => 14-Demethyllanosterol. 14-Demethyllanosterol + NADP+ <=> 4,4-Dimethyl-5alpha-cholesta-8,14,24-trien-3beta-ol + NADPH + H+ (R05639, EC 1.3.1.70). Catalysed by Delta14-sterol reductase: Tm7sf2 (293688); Delta14-sterol reductase (lamin-B receptor): Lbr (89789).
7. 14-Demethyllanosterol => 4alpha-Methylzymosterol-4-carboxylate. 14-Demethyllanosterol + 6 Ferrocytochrome b5 + 3 Oxygen + 6 H+ <=> 4alpha-Methylzymosterol-4-carboxylate + 6 Ferricytochrome b5 + 4 H2O (R07509, EC 1.14.18.9). Catalysed by methylsterol monooxygenase: Msmo1 (140910).
8. 4alpha-Methylzymosterol-4-carboxylate => 3-Keto-4-methylzymosterol. 4alpha-Methylzymosterol-4-carboxylate + NADP+ <=> 3-Keto-4-methylzymosterol + NADPH + H+ + CO2 (R07494, EC 1.1.1.170). Catalysed by sterol-4alpha-carboxylate 3-dehydrogenase (decarboxylating): Nsdhl (309262).
9. 3-Keto-4-methylzymosterol => 4alpha-Methylzymosterol. 3-Keto-4-methylzymosterol + NADPH + H+ <=> 4alpha-Methylzymosterol + NADP+ (R07495, EC 1.1.1.270). Catalysed by 17beta-estradiol 17-dehydrogenase / 3beta-hydroxysteroid 3-dehydrogenase: Hsd17b7 (29540).
10. 4alpha-Methylzymosterol => 4alpha-Carboxy-5alpha-cholesta-8,24-dien-3beta-ol. 4alpha-Methylzymosterol + 6 Ferrocytochrome b5 + 3 Oxygen + 6 H+ <=> 4alpha-Carboxy-5alpha-cholesta-8,24-dien-3beta-ol + 6 Ferricytochrome b5 + 4 H2O (R12403, EC 1.14.18.9). Catalysed by methylsterol monooxygenase: Msmo1.
11. 4alpha-Carboxy-5alpha-cholesta-8,24-dien-3beta-ol => Zymosterone. 4alpha-Carboxy-5alpha-cholesta-8,24-dien-3beta-ol + NADP+ <=> Zymosterone + NADPH + H+ + CO2 (R12404, EC 1.1.1.170). Catalysed by sterol-4alpha-carboxylate 3-dehydrogenase (decarboxylating): Nsdhl.
12. Zymosterone => Zymosterol. Zymosterone + NADPH + H+ <=> Zymosterol + NADP+ (R12405, EC 1.1.1.270). Catalysed by 17beta-estradiol 17-dehydrogenase / 3beta-hydroxysteroid 3-dehydrogenase: Hsd17b7.
13. Zymosterol <=> 5alpha-Cholest-8-en-3beta-ol. Zymosterol + NADPH + H+ <=> 5alpha-Cholest-8-en-3beta-ol + NADP+ (R07498, EC 1.3.1.72). Catalysed by Delta24-sterol reductase: Dhcr24 (298298).
14. 5alpha-Cholest-8-en-3beta-ol => Lathosterol. Lathosterol <=> 5alpha-Cholest-8-en-3beta-ol (R03353, EC 5.3.3.5). Catalysed by cholestenol Delta-isomerase: Ebp (117278).
15. Lathosterol => 7-Dehydrocholesterol. Lathosterol + 2 Ferrocytochrome b5 + Oxygen + 2 H+ <=> 7-Dehydrocholesterol + 2 Ferricytochrome b5 + 2 H2O (R07215, EC 1.14.19.20). Catalysed by Delta7-sterol 5-desaturase: Sc5d (114100).
16. 7-Dehydrocholesterol => Cholesterol. Cholesterol + NAD+ <=> 7-Dehydrocholesterol + NADH + H+ (R01451, EC 1.3.1.21). Catalysed by 7-dehydrocholesterol reductase: Dhcr7 (64191). Alternatively: Cholesterol + NADP+ <=> 7-Dehydrocholesterol + NADPH + H+ (R01456, EC 1.3.1.21). Catalysed by 7-dehydrocholesterol reductase: Dhcr7.

[Reaction sequence 2]
1. 7-Dehydrocholesterol => Vitamin D3. 7-Dehydrocholesterol + hn <=> Vitamin D3 (R03311). Non-enzymatic.
2. Vitamin D3 => Calcidiol. Calcidiol + [Oxidized NADPH---hemoprotein reductase] + H2O <=> Vitamin D3 + [Reduced NADPH---hemoprotein reductase] + Oxygen (R03611, EC 1.14.14.24). Catalysed by vitamin D 25-hydroxylase: Cyp2r1 (361631).
3. Calcidiol => Calcitriol. Calcidiol + 2 Reduced adrenal ferredoxin + 2 H+ + Oxygen <=> Calcitriol + Oxidized adrenal ferredoxin + H2O (R03610, EC 1.14.15.18). Catalysed by calcidiol 1-monooxygenase (25-hydroxyvitamin D3 1alpha-hydroxylase): Cyp27b1 (114700).

[Further reactions]
- Obtusifoliol => 4alpha-Methyl-5alpha-ergosta-8,14,24(28)-trien-3beta-ol. Obtusifoliol + 3 [Reduced NADPH---hemoprotein reductase] + 3 Oxygen <=> 4alpha-Methyl-5alpha-ergosta-8,14,24(28)-trien-3beta-ol + Formate + 3 [Oxidized NADPH---hemoprotein reductase] + 4 H2O (R05731, EC 1.14.14.154). Catalysed by sterol 14alpha-demethylase: Cyp51.
- 4alpha-Methyl-5alpha-ergosta-8,14,24(28)-trien-3beta-ol => 4alpha-Methylfecosterol. 4alpha-Methyl-5alpha-ergosta-8,14,24(28)-trien-3beta-ol + NADPH + H+ <=> 4alpha-Methylfecosterol + NADP+ (R07483, EC 1.3.1.70). Catalysed by Delta14-sterol reductase: Tm7sf2.
- 4alpha-Methylfecosterol <=> 24-Methylenelophenol (R07484, EC 5.3.3.5). Catalysed by cholestenol Delta-isomerase: Ebp.
- Delta7-Avenasterol => 5-Dehydroavenasterol. Delta7-Avenasterol + 2 Ferrocytochrome b5 + Oxygen + 2 H+ <=> 5-Dehydroavenasterol + 2 Ferricytochrome b5 + 2 H2O (R07486, EC 1.14.19.20). Catalysed by Delta7-sterol 5-desaturase: Sc5d.
- 5-Dehydroavenasterol <=> Isofucosterol (R07487, EC 1.3.1.21). Catalysed by 7-dehydrocholesterol reductase: Dhcr7.
- Isofucosterol => beta-Sitosterol. Isofucosterol + NADPH + H+ <=> beta-Sitosterol + NADP+ (R07488, EC 1.3.1.-). Catalysed by Delta24-sterol reductase: Dhcr24.
- Episterol => 5-Dehydroepisterol. Episterol + 2 Ferrocytochrome b5 + Oxygen + 2 H+ <=> 5-Dehydroepisterol + 2 Ferricytochrome b5 + 2 H2O (R07491, EC 1.14.19.20). Catalysed by Delta7-sterol 5-desaturase: Sc5d.
- 5-Dehydroepisterol <=> 24-Methylenecholesterol (R07492, EC 1.3.1.21). Catalysed by 7-dehydrocholesterol reductase: Dhcr7.
- 24-Methylenecholesterol => Campesterol. 24-Methylenecholesterol + NADPH + H+ <=> Campesterol + NADP+ (R07493, EC 1.3.1.-). Catalysed by Delta24-sterol reductase: Dhcr24.
- Episterol => 5,7,24(28)-Ergostatrienol. Episterol + 2 Ferrocytochrome b5 + Oxygen + 2 H+ <=> 5,7,24(28)-Ergostatrienol + 2 Ferricytochrome b5 + 2 H2O (R07505). Catalysed by Delta7-sterol 5-desaturase: Sc5d.
- 24-Methylenecholesterol => 24-epi-Campesterol. 24-Methylenecholesterol + NADPH + H+ <=> 24-epi-Campesterol + NADP+ (R11096, EC 1.3.1.-). Catalysed by Delta24-sterol reductase: Dhcr24.
- Lanosterol <=> 24,25-Dihydrolanosterol. Lanosterol + NADPH + H+ <=> 24,25-Dihydrolanosterol + NADP+ (R03689, EC 1.3.1.72). Catalysed by Delta24-sterol reductase: Dhcr24.
- Lanosterol => 4,4-Dimethyl-5alpha-cholesta-8,14,24-trien-3beta-ol. Lanosterol + 6 Reduced ferredoxin + 6 H+ + 3 Oxygen <=> 4,4-Dimethyl-5alpha-cholesta-8,14,24-trien-3beta-ol + Formate + 6 Oxidized ferredoxin + 4 H2O (R12323, EC 1.14.15.36). Catalysed by sterol 14alpha-demethylase: Cyp51.
- 14-Demethyllanosterol <=> 4,4-Dimethyl-5alpha-cholesta-8-en-3beta-ol. 14-Demethyllanosterol + NADPH + H+ <=> 4,4-Dimethyl-5alpha-cholesta-8-en-3beta-ol + NADP+ (R07499, EC 1.3.1.72). Catalysed by Delta24-sterol reductase: Dhcr24.
- Zymosterol <=> 5alpha-Cholesta-7,24-dien-3beta-ol (R04804, EC 5.3.3.5). Catalysed by cholestenol Delta-isomerase: Ebp.
- 7-Dehydrodesmosterol <=> 7-Dehydrocholesterol. 7-Dehydrodesmosterol + NADPH + H+ <=> 7-Dehydrocholesterol + NADP+ (R07507, EC 1.3.1.72). Catalysed by Delta24-sterol reductase: Dhcr24.
- Lathosterol <=> 5alpha-Cholesta-7,24-dien-3beta-ol. Lathosterol + NADP+ <=> 5alpha-Cholesta-7,24-dien-3beta-ol + NADPH + H+ (R05703, EC 1.3.1.72). Catalysed by Delta24-sterol reductase: Dhcr24.
- Cholesterol <=> Desmosterol. Cholesterol + NADP+ <=> Desmosterol + H+ + NADPH (R01457, EC 1.3.1.72). Catalysed by Delta24-sterol reductase: Dhcr24.
- Cholesterol <=> Cholesterol ester. Acyl-CoA + Cholesterol <=> CoA + Cholesterol ester (R01461, EC 2.3.1.26). Catalysed by sterol O-acyltransferase: Soat2 (266770), Soat1 (81782).
- Cholesterol ester => Cholesterol. Cholesterol ester + H2O <=> Cholesterol + Fatty acid (R01462, EC 3.1.1.13). Catalysed by lysosomal acid lipase/cholesteryl ester hydrolase: Lipa (25055); bile salt-stimulated lipase: Cel (24254).
- Calcidiol => Secalciferol. Calcidiol + 2 Reduced adrenal ferredoxin + 2 H+ + Oxygen <=> Secalciferol + 2 Oxidized adrenal ferredoxin + H2O (R09516, EC 1.14.15.16). Catalysed by vitamin D3 24-hydroxylase: Cyp24a1 (25279).
- Calcitriol => Calcitetrol. Calcitriol + 2 Reduced adrenal ferredoxin + 2 H+ + Oxygen <=> Calcitetrol + 2 Oxidized adrenal ferredoxin + H2O (R09515, EC 1.14.15.16). Catalysed by vitamin D3 24-hydroxylase: Cyp24a1.

[Compounds on the reference map, across all species]
Cholesterol; trans,trans-Farnesyl diphosphate; Squalene; (S)-2,3-Epoxysqualene; 7-Dehydrocholesterol; Lathosterol; Calcidiol; Calcitriol; Ergosterol; Lanosterol; beta-Sitosterol; Campesterol; Desmosterol; Cycloartenol; Obtusifoliol; Cycloeucalenol; Cholesterol ester; Presqualene diphosphate; 5alpha-Cholest-8-en-3beta-ol; Fecosterol; 4alpha-Methylzymosterol; 7-Dehydrodesmosterol; 14-Demethyllanosterol; 24,25-Dihydrolanosterol; Zymosterol; 5alpha-Cholesta-7,24-dien-3beta-ol; Ergosta-5,7,22,24(28)-tetraen-3beta-ol; Vitamin D2; Stigmasterol; Vitamin D3; Secalciferol; Brassicasterol; Isofucosterol; 24-Methylidenecycloartanol; 4,4-Dimethyl-5alpha-cholesta-8,14,24-trien-3beta-ol; 4alpha-Methyl-5alpha-ergosta-8,14,24(28)-trien-3beta-ol; 24-Methylenelophenol; 24-Ethylidenelophenol; 4alpha-Methylfecosterol; Episterol; 5-Dehydroepisterol; 24-Methylenecholesterol; Delta7-Avenasterol; 5-Dehydroavenasterol; 4alpha-Methylzymosterol-4-carboxylate; 3-Keto-4-methylzymosterol; 4,4-Dimethyl-5alpha-cholesta-8-en-3beta-ol; Calcitetrol; 24-epi-Campesterol; 4alpha-Carboxy-5alpha-cholesta-8,24-dien-3beta-ol; 3beta-Hydroxy-4beta,14alpha-dimethyl-9beta,19-cyclo-5alpha-ergost-24(24(1))-en-4alpha-carboxylate; 3beta-Hydroxyergosta-7,24(24(1))-dien-4alpha-carboxylate; 4alpha-Carboxy-stigmasta-7,24(24(1))-dien-3beta-ol; Cycloeucalenone; Episterone; Avenastenone; Zymosterone

Name of this pathway: Steroid biosynthesis - Rattus norvegicus (rat)
KEGG pathway rno00100
Class: Metabolism > Lipid metabolism

[Modules complete in this genome]
- Cholecalciferol biosynthesis (M00103)
- Cholesterol biosynthesis, FPP => cholesterol (M00101)

[Related pathways]
- Primary bile acid biosynthesis; Steroid hormone biosynthesis; Terpenoid backbone biosynthesis

[References]
- Koshiba K and Kamiya Y. [Atarasii Syokubutuhorumon no Kagaku] (In Japanese) Koudansya saientific:199-138 (2002)
- Morikawa T et al. Cytochrome P450 CYP710A encodes the sterol C-22 desaturase in Arabidopsis and tomato. Plant Cell 18:1008-22 (2006) doi:10.1105/tpc.105.036012
- Lange BM and Ghassemian M. Genome organization in Arabidopsis thaliana: a survey for genes involved in isoprenoid and chlorophyll metabolism. Plant Mol Biol 51:925-48 (2003) doi:10.1023/A:1023005504702
